Organism: Juglans regia

Inferred computationally, by protein orthology, from the curated rice pathway; names of forms and residue numbers follow that pathway's proteins.

Steps (the source gives no order; links and order are inferred where one step's product is used by another):

(1) glycolate+O2 -> glyoxylate+H2O2
glycolate => glyoxylate
Takes place in: peroxisomal matrix
Catalysed by: Homologues of Glycolate oxidase, (S)-2-hydroxy-acid oxidase activity (EC 1.1.3.15)
Where:
  Homologues of Glycolate oxidase = any of Jr04_11220, LOC108983267, Jr04_11240, Jr04_11230
Followed by: step 4, step 2

(2) serine+glyoxylate -> glycine+hydroxypyruvate
L-Ser + glyoxylate => hydroxypyruvate + Gly
Takes place in: peroxisomal matrix
Catalysed by: Homologues of SGAT, L-serine:glyoxylate transaminase activity (EC 2.6.1.45)
Where:
  L-Ser = L-serine
  hydroxypyruvate = 3-hydroxypyruvic acid
  Gly = glycine
  Homologues of SGAT = any of LOC108994646, LOC108999263
Followed by: step 3

(3) hydroxypyruvate+NADH -> glycerate+NAD+
hydroxypyruvate + NADH => glycerate + NAD+
Takes place in: peroxisomal matrix
Catalysed by: Homologues of HPR, hydroxypyruvate reductase (NADH) activity (EC 1.1.1.29)
Where:
  glycerate = D-glyceric acid
  Homologues of HPR = any of LOC108993417, Jr16_16220

(4) glyoxylate+glutamate -> glycine+alpha-ketoglutarate
L-Glu + glyoxylate => Gly + 2OG
Takes place in: peroxisomal matrix
Catalysed by: Homologues of GGAT, glycine:2-oxoglutarate transaminase activity (EC 2.6.1.4)
Where:
  L-Glu = L-glutamic acid
  2OG = 2-oxoglutarate(2-)
  Homologues of GGAT = any of LOC108989739, LOC108985586

(5) D-ribulose-1,5-bisphosphate+O2 -> 2-phosphoglycolate+3-phosphoglycerate
D-ribulose-1,5-bisphosphate + O2 => 2-phosphoglycolate + 3PG
Takes place in: chloroplast
Catalysed by: RuBisCO, ribulose-bisphosphate carboxylase activity (EC 4.1.1.39)
Where:
  D-ribulose-1,5-bisphosphate = D-ribose 1,5-bisphosphate
  2-phosphoglycolate = 2-phosphoglycolic acid
  3PG = 3-phosphonato-D-glycerate(3-)
  RuBisCO = complex of Homologues of rbcS, Ghost homologue of rbcL
  Homologues of rbcS = any of Jr01_07320, LOC109017539, Jr06_09790, Jr01_07310
Followed by: step 6

(6) 2-phosphoglycolate+H2O -> glycolate+phosphate
2-phosphoglycolate + H2O => glycolate + phosphate
Takes place in: chloroplast
Catalysed by: Homologues of Phosphoglycolate phosphatase, phosphoglycolate phosphatase activity (EC 3.1.3.18)
Where:
  glycolate = glycolic acid
  Homologues of Phosphoglycolate phosphatase = any of LOC108996570, Jr03_13220, Jr03_13230

(7) glycine+5,10-CH2-THF -> serine+THF
Gly + 5,10-methylene-THF => L-Ser + THF
Takes place in: mitochondrial matrix
Where:
  5,10-methylene-THF = (6R)-5,10-methylenetetrahydrofolate(2-)
  THF = (6S)-5,6,7,8-tetrahydrofolate(2-)
Followed by: step 8

(8) glycine+NAD+THF -> 5,10-ch2-THF+CO2+NH3+NADH
Gly + NAD+ + THF => 5,10-methylene-THF + CO2 + NADH + NH3
Takes place in: mitochondrial matrix
Catalysed by: GDC, glycine dehydrogenase (decarboxylating) activity (EC 1.4.4.2)
Where:
  GDC = complex of GDC-H, Homologues of 2-oxoglutarate dehydrogenase, LOC109009676, Homologues of GDC-T
  GDC-H = any of Jr04_15260, LOC109003585, Homologues of GDC-H
  Homologues of GDC-H = any of LOC109007409, Jr02_12640, Jr_Scaffold_40_00010
  Homologues of 2-oxoglutarate dehydrogenase = any of LOC108986181, LOC108994825
  Homologues of GDC-T = any of Jr04_13830, Jr04_13840, LOC109012601, Jr04_13850
Followed by: step 7

(9) glycerate+ATP -> 3-phosphoglycerate+ADP
glycerate + ATP => ADP + 3PG
Takes place in: chloroplast

Genes (29): Jr01_07310, Jr01_07320, Jr02_12640, Jr03_13220, Jr03_13230, Jr04_11220, Jr04_11230, Jr04_11240, Jr04_13830, Jr04_13840, Jr04_13850, Jr04_15260, Jr06_09790, Jr16_16220, Jr_Scaffold_40_00010, LOC108983267, LOC108985586, LOC108986181, LOC108989739, LOC108993417, LOC108994646, LOC108994825, LOC108996570, LOC108999263, LOC109003585, LOC109007409, LOC109009676, LOC109012601, LOC109017539

Name of the pathway: Photorespiration
Plant Reactome R-JRE-1119312; GO: photorespiration (GO:0009853)

Parent pathway: Metabolism and regulation